Regulon: Kaladp0059s0110 targets
Species: Kalanchoe laxiflora
Database: PlantRegMap
Method: promoter scan with the factor's binding motif, no further support

Genes with the motif in their promoter (387):
Kaladp0001s0008, Kaladp0001s0100, Kaladp0001s0196, Kaladp0001s0204, Kaladp0001s0214, Kaladp0001s0240, Kaladp0002s0044, Kaladp0002s0054, Kaladp0002s0073, Kaladp0003s0021, Kaladp0003s0041, Kaladp0003s0078, Kaladp0003s0136, Kaladp0003s0137, Kaladp0003s0140, Kaladp0003s0164, Kaladp0004s0030, Kaladp0005s0046, Kaladp0006s0029, Kaladp0006s0037, Kaladp0006s0085, Kaladp0006s0119, Kaladp0006s0123, Kaladp0008s0201, Kaladp0008s0242,
Kaladp0008s0397, Kaladp0008s0721, Kaladp0008s0777, Kaladp0008s0908, Kaladp0010s0004, Kaladp0010s0018, Kaladp0010s0149, Kaladp0010s0150, Kaladp0010s0203, Kaladp0011s0062, Kaladp0011s0063, Kaladp0011s0079, Kaladp0011s0115, Kaladp0011s0163, Kaladp0011s0404, Kaladp0011s0455, Kaladp0011s0534, Kaladp0011s0645, Kaladp0011s0671, Kaladp0011s0692, Kaladp0011s0999, Kaladp0011s1004, Kaladp0011s1198, Kaladp0012s0010, Kaladp0012s0116,
Kaladp0013s0009, Kaladp0015s0042, Kaladp0015s0059, Kaladp0016s0087, Kaladp0016s0161, Kaladp0016s0248, Kaladp0016s0287, Kaladp0016s0330, Kaladp0018s0104, Kaladp0018s0115, Kaladp0018s0158, Kaladp0018s0167, Kaladp0018s0168, Kaladp0018s0183, Kaladp0018s0237, Kaladp0020s0043, Kaladp0020s0184, Kaladp0021s0002, Kaladp0022s0034, Kaladp0022s0103, Kaladp0023s0048, Kaladp0024s0049, Kaladp0024s0098, Kaladp0024s0237, Kaladp0024s0238,
Kaladp0024s0270, Kaladp0024s0520, Kaladp0024s0743, Kaladp0024s0764, Kaladp0024s0958, Kaladp0024s0965, Kaladp0024s0979, Kaladp0024s0992, Kaladp0027s0001, Kaladp0028s0032, Kaladp0030s0043, Kaladp0030s0046, Kaladp0030s0067, Kaladp0030s0080, Kaladp0030s0084, Kaladp0031s0082, Kaladp0031s0162, Kaladp0032s0170, Kaladp0032s0206, Kaladp0032s0262, Kaladp0033s0026, Kaladp0033s0031, Kaladp0033s0089, Kaladp0033s0204, Kaladp0034s0069,
Kaladp0034s0096, Kaladp0034s0148, Kaladp0036s0062, Kaladp0036s0076, Kaladp0036s0091, Kaladp0036s0092, Kaladp0036s0127, Kaladp0036s0224, Kaladp0036s0225, Kaladp0036s0287, Kaladp0037s0050, Kaladp0037s0200, Kaladp0037s0335, Kaladp0037s0378, Kaladp0037s0388, Kaladp0037s0389, Kaladp0038s0093, Kaladp0039s0019, Kaladp0039s0187, Kaladp0039s0385, Kaladp0039s0407, Kaladp0039s0465, Kaladp0039s0468, Kaladp0039s0469, Kaladp0039s0494,
Kaladp0039s0731, Kaladp0040s0065, Kaladp0040s0343, Kaladp0040s0344, Kaladp0040s0367, Kaladp0040s0471, Kaladp0040s0544, Kaladp0040s0582, Kaladp0041s0013, Kaladp0042s0064, Kaladp0042s0078, Kaladp0042s0079, Kaladp0042s0134, Kaladp0042s0239, Kaladp0042s0253, Kaladp0042s0262, Kaladp0042s0321, Kaladp0042s0359, Kaladp0043s0053, Kaladp0043s0185, Kaladp0043s0229, Kaladp0043s0230, Kaladp0044s0065, Kaladp0044s0066, Kaladp0045s0006,
Kaladp0045s0053, Kaladp0045s0179, Kaladp0045s0180, Kaladp0045s0258, Kaladp0045s0378, Kaladp0045s0379, Kaladp0045s0385, Kaladp0045s0438, Kaladp0045s0485, Kaladp0046s0093, Kaladp0046s0105, Kaladp0046s0209, Kaladp0046s0271, Kaladp0046s0275, Kaladp0047s0024, Kaladp0047s0029, Kaladp0047s0134, Kaladp0047s0185, Kaladp0047s0192, Kaladp0048s0036, Kaladp0048s0351, Kaladp0048s0362, Kaladp0048s0419, Kaladp0048s0888, Kaladp0048s0936,
Kaladp0049s0041, Kaladp0049s0042, Kaladp0049s0059, Kaladp0049s0060, Kaladp0050s0099, Kaladp0050s0272, Kaladp0050s0296, Kaladp0050s0329, Kaladp0051s0061, Kaladp0053s0164, Kaladp0053s0248, Kaladp0053s0249, Kaladp0053s0303, Kaladp0053s0348, Kaladp0053s0425, Kaladp0053s0426, Kaladp0053s0461, Kaladp0053s0535, Kaladp0053s0549, Kaladp0053s0615, Kaladp0053s0618, Kaladp0055s0079, Kaladp0055s0130, Kaladp0055s0133, Kaladp0055s0184,
Kaladp0055s0211, Kaladp0055s0483, Kaladp0056s0094, Kaladp0057s0029, Kaladp0058s0006, Kaladp0058s0183, Kaladp0058s0189, Kaladp0058s0232, Kaladp0058s0246, Kaladp0058s0269, Kaladp0058s0351, Kaladp0058s0362, Kaladp0058s0373, Kaladp0058s0393, Kaladp0058s0515, Kaladp0058s0539, Kaladp0058s0605, Kaladp0058s0654, Kaladp0059s0176, Kaladp0059s0279, Kaladp0059s0280, Kaladp0059s0340, Kaladp0060s0127, Kaladp0060s0163, Kaladp0060s0265,
Kaladp0061s0178, Kaladp0062s0015, Kaladp0062s0068, Kaladp0062s0217, Kaladp0062s0243, Kaladp0063s0028, Kaladp0064s0054, Kaladp0064s0095, Kaladp0064s0134, Kaladp0064s0151, Kaladp0064s0152, Kaladp0066s0012, Kaladp0066s0045, Kaladp0066s0047, Kaladp0066s0048, Kaladp0066s0057, Kaladp0066s0058, Kaladp0066s0078, Kaladp0067s0012, Kaladp0067s0013, Kaladp0068s0053, Kaladp0068s0246, Kaladp0068s0293, Kaladp0068s0294, Kaladp0068s0327,
Kaladp0068s0354, Kaladp0068s0368, Kaladp0069s0061, Kaladp0070s0004, Kaladp0071s0007, Kaladp0071s0115, Kaladp0071s0213, Kaladp0071s0252, Kaladp0071s0272, Kaladp0071s0361, Kaladp0071s0391, Kaladp0073s0049, Kaladp0073s0090, Kaladp0076s0008, Kaladp0076s0028, Kaladp0076s0068, Kaladp0076s0069, Kaladp0076s0156, Kaladp0076s0424, Kaladp0079s0003, Kaladp0079s0088, Kaladp0079s0171, Kaladp0079s0178, Kaladp0080s0015, Kaladp0080s0026,
Kaladp0080s0030, Kaladp0080s0064, Kaladp0080s0067, Kaladp0081s0013, Kaladp0081s0164, Kaladp0081s0194, Kaladp0081s0232, Kaladp0081s0264, Kaladp0081s0265, Kaladp0081s0369, Kaladp0081s0383, Kaladp0081s0413, Kaladp0082s0110, Kaladp0083s0064, Kaladp0084s0004, Kaladp0084s0057, Kaladp0084s0067, Kaladp0085s0010, Kaladp0085s0124, Kaladp0086s0039, Kaladp0087s0100, Kaladp0087s0203, Kaladp0088s0044, Kaladp0089s0113, Kaladp0089s0119,
Kaladp0091s0114, Kaladp0091s0149, Kaladp0091s0150, Kaladp0091s0183, Kaladp0092s0068, Kaladp0093s0044, Kaladp0094s0110, Kaladp0095s0003, Kaladp0095s0100, Kaladp0095s0179, Kaladp0095s0392, Kaladp0095s0402, Kaladp0095s0427, Kaladp0095s0496, Kaladp0095s0514, Kaladp0095s0725, Kaladp0095s0850, Kaladp0096s0086, Kaladp0096s0090, Kaladp0096s0103, Kaladp0096s0147, Kaladp0097s0002, Kaladp0098s0003, Kaladp0098s0021, Kaladp0098s0146,
Kaladp0098s0197, Kaladp0098s0220, Kaladp0098s0225, Kaladp0098s0258, Kaladp0099s0020, Kaladp0099s0031, Kaladp0099s0063, Kaladp0099s0094, Kaladp0100s0093, Kaladp0100s0094, Kaladp0101s0191, Kaladp0101s0261, Kaladp0101s0262, Kaladp0102s0027, Kaladp0102s0063, Kaladp0110s0009, Kaladp0131s0033, Kaladp0178s0001, Kaladp0192s0040, Kaladp0197s0005, Kaladp0213s0001, Kaladp0262s0031, Kaladp0266s0026, Kaladp0266s0027, Kaladp0278s0039,
Kaladp0332s0003, Kaladp0351s0010, Kaladp0374s0002, Kaladp0383s0004, Kaladp0427s0003, Kaladp0427s0020, Kaladp0472s0007, Kaladp0490s0010, Kaladp0496s0005, Kaladp0515s0058, Kaladp0539s0001, Kaladp0543s0005, Kaladp0607s0017, Kaladp0607s0029, Kaladp0617s0005, Kaladp0630s0076, Kaladp0666s0041, Kaladp0671s0022, Kaladp0674s0006, Kaladp0674s0196, Kaladp0748s0033, Kaladp0779s0007, Kaladp0809s0013, Kaladp0809s0053, Kaladp0809s0100,
Kaladp0822s0017, Kaladp0837s0004, Kaladp0839s0001, Kaladp0951s0008, Kaladp0951s0009, Kaladp1006s0006, Kaladp1006s0007, Kaladp1016s0008, Kaladp1047s0005, Kaladp1183s0010, Kaladp1207s0004, Kaladp1279s0002
